MapMan bin: Solute transport > carrier-mediated transport > DMT superfamily > solute transporter (UmamiT)
Species: Medicago truncatula
Database: MapMan bin assignment (PLAZA 5.0)
Identifier: 24.2.1.5
Parent bin: Solute transport > carrier-mediated transport > DMT superfamily

Genes assigned to this bin (89):
- Medtr5g069040
- Medtr1g014790
- Medtr5g034990
- Medtr3g072520
- Medtr6g007760
- Medtr1g023180
- Medtr7g100050
- Medtr3g072560
- Medtr3g063240
- Medtr4g094352
- Medtr3g019050
- Medtr6g007747
- Medtr1g074020
- Medtr3g072530
- Medtr3g095460
- Medtr2g007970
- Medtr8g076800
- Medtr4g094342
- Medtr1g068720
- Medtr6g036450
- Medtr3g095450
- Medtr5g068790
- Medtr8g006090
- Medtr2g102340
- Medtr1g074120
- Medtr1g051120
- Medtr4g094360
- Medtr3g012420
- Medtr4g129650
- Medtr1g030580
- Medtr1g073990
- Medtr1g092700
- Medtr6g007743
- Medtr1g074070
- Medtr5g025400
- Medtr2g027030
- Medtr7g111830
- Medtr1g038560
- Medtr8g006050
- Medtr4g106720
- Medtr6g007753
- Medtr2g016710
- Medtr8g072350
- Medtr2g007260
- Medtr6g007757
- Medtr5g089390
- Medtr3g063250
- Medtr1g014510
- Medtr1g070175
- Medtr3g090550
- Medtr1g114210
- Medtr2g007990
- Medtr8g006010
- Medtr3g095440
- Medtr1g030400
- Medtr6g007740
- Medtr3g095420
- Medtr6g007470
- Medtr3g093450
- Medtr4g100840
- Medtr5g025290
- Medtr6g081840
- Medtr5g025340
- Medtr0103s0090
- Medtr4g094362
- Medtr8g092650
- Medtr4g094348
- Medtr1g073980
- Medtr3g072500
- Medtr3g112480
- Medtr8g041390
- Medtr5g034970
- Medtr5g021160
- Medtr2g065550
- Medtr0096s0100
- Medtr5g012650
- Medtr5g025370
- Medtr5g034980
- Medtr1g074160
- Medtr4g094340
- Medtr1g052205
- Medtr5g034910
- Medtr2g007960
- Medtr6g007750
- Medtr5g025330
- Medtr1g030600
- Medtr8g006120
- Medtr5g034930
- Medtr1g068630
